One subsystem of AGORA2 Providencia rettgeri Dmel1, a genome-scale metabolic model of Providencia rettgeri Dmel1, version 2.01: 10 reactions and 15 genes.
Reactions are grouped by the subsystem they have in other AGORA2 strains.

1. N-acetylglutamate synthase, EC 2.3.1.1
   Acetyl-CoA + L-glutamate => N-acetyl-L-glutamate(2-) + CoA + H+  (cytoplasm)
   Genes: 1141663.3.1206_1.peg or 1141663.3.1330_1.peg

2. Acetylornithine deacetylase, reversible, EC 3.5.1.14, 3.5.1.16
   N(2)-acetyl-L-ornithine + H2O <=> Acetate + Ornithine  (cytoplasm)
   Genes: 1141663.3.51_8.peg

3. L Citrulline N5 carbamoyldihydrolase
   L-citrulline + H2O + 2 H+ <=> CO2 + Ammonium + Ornithine  (cytoplasm)
   Genes: WP_004913272.1 or OOC_RS15585

4. Glycine Amidinotransferase, Cytosolic, EC 2.1.4.1
   L-arginine + Glycine <=> guanidinoacetic acid + Ornithine  (cytoplasm)
   Genes: OOC_RS18250 or tal

5. ornithine carbamoyltransferase, EC 2.1.3.3
   Carbamoyl phosphate + Ornithine <=> L-citrulline + H+ + phosphate  (cytoplasm)
   Genes: 1141663.3.768_21.peg

6. Ornithine Decarboxylase, EC 4.1.1.17
   H+ + Ornithine => CO2 + Putrescine  (cytoplasm)
   Genes: OOC_RS18900 or WP_004914995.1 or OOC_RS17110 or WP_004914119.1

7. Spermidine Synthase, EC 2.5.1.16
   S-Adenosylmethioninamine + Putrescine => 5-Methylthioadenosine + H+ + Spermidine  (cytoplasm)

8. N-acetyl-g-glutamyl-phosphate reductase, EC 1.2.1.38
   2-acetamido-5-oxopentanoate + NADP+ + phosphate <=> N-acetyl-L-gamma-glutamyl phosphate(3-) + H+ + NADPH  (cytoplasm)
   Genes: 1141663.3.548_5.peg

9. Arginase, EC 3.5.3.1
   L-arginine + H2O => Ornithine + Urea  (cytoplasm)
   Genes: WP_004912855.1 or OOC_RS14805

10. L-Glutamate 5-Semialdehyde Dehydratase (Spontaneous)
   L-Glutamate 5-semialdehyde => 1-Pyrroline-5-carboxylate + H2O + H+  (cytoplasm)

Subsystem: Urea cycle